A KEGG organism pathway
Organism: Acidobacterium capsulatum (Prokaryotes > Bacteria > Acidobacteriota > Acidobacterium)
The steps and any description are KEGG's general ones. This genome's genes are matched to them by orthology.

[Reactions]
  Cyclohexane-1-carboxylate => trans-4-Hydroxycyclohexanecarboxylate. Cyclohexane-1-carboxylate + 2 Reduced ferredoxin + Oxygen + 2 H+ <=> trans-4-Hydroxycyclohexanecarboxylate + 2 Oxidized ferredoxin + H2O (R13327, EC 1.14.15.40). Catalysed by ferredoxin, 2Fe-2S: fdx (ACP_2550).
  3-Oxoadipyl-CoA => Succinyl-CoA + Acetyl-CoA. Succinyl-CoA + Acetyl-CoA <=> CoA + 3-Oxoadipyl-CoA (R00829, EC 2.3.1.16). Catalysed by acetyl-CoA acyltransferase: ACP_2819.
  3-Hydroxypimeloyl-CoA => 3-Oxopimeloyl-CoA. 3-Hydroxypimeloyl-CoA + NAD+ <=> 3-Oxopimeloyl-CoA + NADH + H+ (R05305, EC 1.1.1.35). Catalysed by 3-hydroxyacyl-CoA dehydrogenase: fadB (ACP_1047).
  3-Oxopimeloyl-CoA => Glutaryl-CoA. 3-Oxopimeloyl-CoA + CoA <=> Glutaryl-CoA + Acetyl-CoA (R05586, EC 2.3.1.16). Catalysed by acetyl-CoA acyltransferase: ACP_2819.
  Glutaryl-CoA => Crotonoyl-CoA. Glutaryl-CoA + Electron-transferring flavoprotein <=> Crotonoyl-CoA + Reduced electron-transferring flavoprotein + CO2 (R02488, EC 1.3.8.6). Catalysed by glutaryl-CoA dehydrogenase: gcdH (ACP_0176).
  (S)-3-Hydroxybutanoyl-CoA => Acetoacetyl-CoA. (S)-3-Hydroxybutanoyl-CoA + NADP+ <=> Acetoacetyl-CoA + NADPH + H+ (R01976, EC 1.1.1.157). Catalysed by 3-hydroxybutyryl-CoA dehydrogenase: mmgB (ACP_2967).
  Acetoacetyl-CoA => Acetyl-CoA. 2 Acetyl-CoA <=> CoA + Acetoacetyl-CoA (R00238, EC 2.3.1.16, 2.3.1.9). Catalysed by acetyl-CoA C-acetyltransferase: ACP_2309; acetyl-CoA acyltransferase: ACP_2819.

The pathway described above: Benzoate degradation - Acidobacterium capsulatum
KEGG pathway aca00362
Class: Metabolism > Xenobiotics biodegradation and metabolism
